Multi-process regulation > G-protein-dependent signalling > heterotrimeric G-protein complex > canonical component alpha (GPA)
Vanilla planifolia, MapMan bin assignment (PLAZA 5.0)

Identifier: 27.9.2.1
Parent bin: Multi-process regulation > G-protein-dependent signalling > heterotrimeric G-protein complex

Genes assigned to this bin (1):
- HPP92_025482
